Fatty acid elongation in unclassified Bacteroides (metagenomic species pangenome msp_0460)
Subsystem of Gut microbiome atlas model msp_0460, a genome-scale metabolic model of unclassified Bacteroides (metagenomic species pangenome msp_0460). It holds 11 reactions.
The model file names no subsystems; reactions are grouped by the subsystem or pathway that their identifiers have in BiGG, VMH, KEGG or MetaCyc, so a group may be only a fragment of its pathway.

1. (S)-3-Hydroxydodecanoyl-CoA hydro-lyase (rxn02911), EC 4.2.1.17, 4.2.1.74
   (S)-3-Hydroxydodecanoyl-CoA <-> H2O + (2E)-Dodecenoyl-CoA  (cytosol)

2. (S)-3-Hydroxyhexadecanoyl-CoA:NAD+ oxidoreductase (rxn03239), EC 1.1.1.35, 1.1.1.211
   NAD + (S)-3-Hydroxyhexadecanoyl-CoA <-> NADH + H+ + 3-Oxopalmitoyl-CoA  (cytosol)

3. (S)-3-Hydroxyhexadecanoyl-CoA hydro-lyase (rxn03240), EC 4.2.1.17, 4.2.1.74
   (S)-3-Hydroxyhexadecanoyl-CoA <-> H2O + (2E)-Hexadecenoyl-CoA  (cytosol)

4. (S)-3-Hydroxytetradecanoyl-CoA hydro-lyase (rxn03241), EC 4.2.1.17, 4.2.1.74
   (S)-3-Hydroxytetradecanoyl-CoA <-> H2O + (2E)-Tetradecenoyl-CoA  (cytosol)

5. (S)-3-Hydroxydodecanoyl-CoA:NAD+ oxidoreductase (rxn03242), EC 1.1.1.35, 1.1.1.211
   NAD + (S)-3-Hydroxydodecanoyl-CoA <-> NADH + H+ + 3-Oxododecanoyl-CoA  (cytosol)

6. (S)-Hydroxydecanoyl-CoA hydro-lyase (rxn03245), EC 4.2.1.17, 4.2.1.74
   (S)-Hydroxydecanoyl-CoA <-> H2O + (2E)-Decenoyl-CoA  (cytosol)

7. (S)-Hydroxyoctanoyl-CoA:NAD+ oxidoreductase (rxn03246), EC 1.1.1.35, 1.1.1.211
   NADH + H+ + 3-Oxooctanoyl-CoA -> NAD + (S)-Hydroxyoctanoyl-CoA  (cytosol)

8. (S)-Hydroxyoctanoyl-CoA hydro-lyase (rxn03247), EC 4.2.1.17, 4.2.1.74
   (S)-Hydroxyoctanoyl-CoA <-> H2O + (2E)-Octenoyl-CoA  (cytosol)

9. (S)-Hydroxyhexanoyl-CoA:NAD+ oxidoreductase (rxn03249), EC 1.1.1.35, 1.1.1.211
   NADH + H+ + 3-Oxohexanoyl-CoA -> NAD + (S)-Hydroxyhexanoyl-CoA  (cytosol)

10. (S)-Hydroxyhexanoyl-CoA hydro-lyase (rxn03250), EC 4.2.1.17, 4.2.1.74
   (S)-Hydroxyhexanoyl-CoA <-> H2O + (2E)-Hexenoyl-CoA  (cytosol)

11. (S)-3-Hydroxytetradecanoyl-CoA:NAD+ oxidoreductase (rxn06777), EC 1.1.1.35, 1.1.1.211
   NAD + (S)-3-Hydroxytetradecanoyl-CoA <-> NADH + H+ + 3-Oxotetradecanoyl-CoA  (cytosol)